Pathway: Nitrotoluene degradation - Stutzerimonas balearica
KEGG pathway pbm00633
Organism: Stutzerimonas balearica (Prokaryotes > Bacteria > other Gammaproteobacteria > Stutzerimonas)
Genes are placed on KEGG's reference pathway by orthology. The organism may not use every step.
Class: Metabolism > Xenobiotics biodegradation and metabolism

## Reactions
  Trinitrotoluene => 4-Hydroxylamino-2,6-dinitrotoluene. Trinitrotoluene + 2 NADPH + 2 H+ <=> 4-Hydroxylamino-2,6-dinitrotoluene + 2 NADP+ + H2O (R08014, EC 1.-.-.-). Catalysed by N-ethylmaleimide reductase: CL52_10530.
  Trinitrotoluene => 4-Hydroxylamino-2,6-dinitrotoluene. Trinitrotoluene + 2 NADH + 2 H+ <=> 4-Hydroxylamino-2,6-dinitrotoluene + 2 NAD+ + H2O (R08017, EC 1.-.-.-). Catalysed by N-ethylmaleimide reductase: CL52_10530.
  Trinitrotoluene => 2-Hydroxylamino-4,6-dinitrotoluene. Trinitrotoluene + 2 NADH + 2 H+ <=> 2-Hydroxylamino-4,6-dinitrotoluene + 2 NAD+ + H2O (R08042, EC 1.-.-.-). Catalysed by N-ethylmaleimide reductase: CL52_10530.
  2,4-Dinitrotoluene => 4-Methyl-5-nitrocatechol. 2,4-Dinitrotoluene + NADH + Oxygen + H+ <=> 4-Methyl-5-nitrocatechol + NAD+ + Nitrite (R09233, EC 1.14.12.24). Catalysed by naphthalene 1,2-dioxygenase ferredoxin component: CL52_14605; naphthalene 1,2-dioxygenase subunit alpha: CL52_14610; naphthalene 1,2-dioxygenase subunit beta: CL52_14615; naphthalene 1,2-dioxygenase ferredoxin reductase component: CL52_14600.
